L-phenylalanine biosynthesis in Bifidobacterium adolescentis ATCC 15703

Class: Amino-acid biosynthesis. Proteins placed by automatic annotation (unreviewed entries).

Sub-pathway: phenylpyruvate from prephenate
Step 1 of 1: prephenate dehydratase (EC 4.2.1.51). Genes: pheA (BAD_1067, A1A2B5)
  prephenate + H(+) = 3-phenylpyruvate + CO2 + H2O [RHEA:21648]
